# Fusobacterium nucleatum KCOM3321

Carbohydrate-active enzymes of this genome, by CAZy family (locus or protein name [GenBank protein]).
Taxonomy ID: 851
Lineage: cellular organisms; Bacteria; Fusobacteriati; Fusobacteriota; Fusobacteriia; Fusobacteriales; Fusobacteriaceae; Fusobacterium
Glycoside Hydrolases (GH) in 7 proteins; GlycosylTransferases (GT) in 26 proteins; Carbohydrate Esterases (CE) in 5 proteins; Carbohydrate-Binding Modules (CBM) in 3 proteins

GH23
  KSU02_03360 [WYA05886.1]
GH73
  KSU02_01165 [WYA05490.1]
GH77
  KSU02_05435 (MalQ) [WYA04193.1]
GH191
  KSU02_03635 [WYA05938.1]
  KSU02_02815 [WYA05788.1]
GT2
  KSU02_06625 [WYA04413.1]
  KSU02_10250 [WYA05083.1]
  KSU02_03830 [WYA05976.1]
  KSU02_01405 [WYA05536.1]
  KSU02_07700 [WYA04616.1]
GT4
  KSU02_07710 [WYA04618.1]
  KSU02_02800 (PelF) [WYA05785.1]
GT4+CE4
  KSU02_02850 [WYA05795.1]
GT5
  KSU02_05410 [WYA06276.1]
GT9
  KSU02_03850 [WYA05980.1]
  KSU02_03840 [WYA05978.1]
  KSU02_07720 [WYA04620.1]
  KSU02_03835 [WYA05977.1]
  KSU02_06105 [WYA04318.1]
GT19
  KSU02_04095 (LpxB) [WYA06025.1]
GT28
  KSU02_09135 (MurG) [WYA04881.1]
GT30
  KSU02_09845 (TrmB) [WYA05007.1]
GT32
  KSU02_07690 [WYA04614.1]
GT35
  KSU02_05430 [WYA06305.1]
GT51
  KSU02_04015 (PbpC) [WYA06009.1]
  KSU02_03755 [WYA05961.1]
GT104
  KSU02_04710 (EarP) [WYA06143.1]
GT119
  KSU02_11300 [WYA05251.1]
  KSU02_06285 (RodA) [WYA04349.1]
GT121
  KSU02_07675 [WYA04611.1]
GT122
  KSU02_10245 [WYA05082.1]
CE4
  KSU02_07705 [WYA04617.1]
  KSU02_07695 [WYA04615.1]
CE9
  KSU02_06830 (NagA) [WYA04450.1]
CE11
  KSU02_04075 (LpxC) [WYA06021.1]
CBM48+GH13
  KSU02_05120 [WYA06223.1]
  KSU02_05425 (GlgB) [WYA06279.1]
CBM50+CBM50
  KSU02_03535 [WYA05918.1]